transport > calcium;transport
Chlamydomonas reinhardtii, MapMan bin assignment (MapMan 3, JGI v5.5)

Parent bin: transport
Child terms with annotated genes: transport > calcium;transport > metal (1); transport > calcium;transport > p- and v-ATPases (3)

transport > calcium;transport > metal (1):
CHLRE_11g479600v5

transport > calcium;transport > p- and v-ATPases (3):
- CHLRE_06g263950v5 (uncharacterized protein)
- CHLRE_09g410050v5 (uncharacterized protein)
- CHLRE_09g410100v5 (uncharacterized protein)
